Prostaglandin biosynthesis in Sciurus vulgaris

Class: Lipid metabolism. Proteins placed by automatic annotation (unreviewed entries).

Member: prostaglandin-E synthase (EC 5.3.99.3). Genes: ENSSVLG00005009046.1 (A0A8D2B4H6), PTGES3 (A0A8D2B5E1)
  prostaglandin H2 = prostaglandin E2 [RHEA:12893]
Member: prostaglandin-E synthase (EC 5.3.99.3). Genes: PTGES2 (A0A8D2D6Q1)
  prostaglandin H2 = prostaglandin E2 [RHEA:12893]
  prostaglandin H2 = (12S)-hydroxy-(5Z,8E,10E)-heptadecatrienoate + malonaldehyde [RHEA:48644]
Member: prostaglandin-endoperoxide synthase (EC 1.14.99.1). Genes: PTGS1 (A0A8D2DHV9)
  (5Z,8Z,11Z,14Z)-eicosatetraenoate + AH2 + 2 O2 = prostaglandin H2 + A + H2O [RHEA:23728]
  (9Z,12Z)-octadecadienoate + AH2 + O2 = (13S)-hydroxy-(9Z,11E)-octadecadienoate + A + H2O [RHEA:75451]
  (9Z,12Z)-octadecadienoate + AH2 + O2 = (13R)-hydroxy-(9Z,11E)-octadecadienoate + A + H2O [RHEA:75455]
  (9Z,12Z)-octadecadienoate + AH2 + O2 = (9R)-hydroxy-(10E,12Z)-octadecadienoate + A + H2O [RHEA:75447]
  (9Z,12Z)-octadecadienoate + AH2 + O2 = (9S)-hydroxy-(10E,12Z)-octadecadienoate + A + H2O [RHEA:75459]
  prostaglandin G2 + AH2 = prostaglandin H2 + A + H2O [RHEA:42600]
  (5Z,8Z,11Z,14Z)-eicosatetraenoate + 2 O2 = prostaglandin G2 [RHEA:42596]
Member: prostaglandin-endoperoxide synthase (EC 1.14.99.1). Genes: PTGS2 (A0A8D2B287)
  (9Z,12Z)-octadecadienoate + AH2 + O2 = (9R)-hydroxy-(10E,12Z)-octadecadienoate + A + H2O [RHEA:75447]
  (9Z,12Z)-octadecadienoate + AH2 + O2 = (9S)-hydroxy-(10E,12Z)-octadecadienoate + A + H2O [RHEA:75459]
  (9Z,12Z)-octadecadienoate + AH2 + O2 = (13S)-hydroxy-(9Z,11E)-octadecadienoate + A + H2O [RHEA:75451]
  (9Z,12Z)-octadecadienoate + AH2 + O2 = (13R)-hydroxy-(9Z,11E)-octadecadienoate + A + H2O [RHEA:75455]
  (5Z,8Z,11Z,14Z)-eicosatetraenoate + AH2 + 2 O2 = prostaglandin H2 + A + H2O [RHEA:23728]
  (5Z,8Z,11Z,14Z)-eicosatetraenoate + 2 O2 = prostaglandin G2 [RHEA:42596]
  prostaglandin G2 + AH2 = prostaglandin H2 + A + H2O [RHEA:42600]
  (5S)-hydroxy-(6E,8Z,11Z,14Z)-eicosatetraenoate + AH2 + O2 = (5S,15S)-dihydroxy-(6E,8Z,11Z,13E)-eicosatetraenoate + A + H2O [RHEA:48808]
  (5Z,8Z,11Z,14Z,17Z)-eicosapentaenoate + AH2 + O2 = (15R)-hydroxy-(5Z,8Z,11Z,13E,17Z)-eicosapentaenoate + A + H2O [RHEA:48840]
  prostaglandin G1 + AH2 = prostaglandin H1 + A + H2O [RHEA:50432]
  (4Z,7Z,10Z,13Z,16Z,19Z)-docosahexaenoate + AH2 + O2 = 17R-hydroxy-(4Z,7Z,10Z,13Z,15E,19Z)-docosahexaenoate + A + H2O [RHEA:48816]
  2-(5Z,8Z,11Z,14Z)-eicosatetraenoyl-sn-glycero-3-phosphocholine + AH2 + O2 = 2-[(15R)-hydroxy-(5Z,8Z,11Z,13E)-eicosatetraenoyl]-sn-glycero-3-phosphocholine + A + H2O [RHEA:53680]
  (5S)-hydroxy-(6E,8Z,11Z,14Z)-eicosatetraenoate + AH2 + O2 = (5S,15R)-dihydroxy-(6E,8Z,11Z,13E)-eicosatetraenoate + A + H2O [RHEA:48812]
  (5Z,8Z,11Z,14Z)-eicosatetraenoate + AH2 + O2 = (11R)-hydroxy-(5Z,8Z,12E,14Z)-eicosatetraenoate + A + H2O [RHEA:50852]
  prostaglandin G3 + AH2 = prostaglandin H3 + A + H2O [RHEA:50448]
  2-(5Z,8Z,11Z,14Z)-eicosatetraenoyl-sn-glycero-3-phosphocholine + AH2 + O2 = 2-[(15S)-hydroxy-(5Z,8Z,11Z,13E)-eicosatetraenoyl]-sn-glycero-3-phosphocholine + A + H2O [RHEA:53684]
  2-glyceryl-prostaglandin G2 + AH2 = 2-glyceryl-prostaglandin H2 + A + H2O [RHEA:45292]
  (5Z,8Z,11Z,14Z)-eicosatetraenoate + AH2 + O2 = (15R)-hydroxy-(5Z,8Z,11Z,13E)-eicosatetraenoate + A + H2O [RHEA:50856]
  (5Z,8Z,11Z,14Z,17Z)-eicosapentaenoate + AH2 + O2 = (18S)-hydroxy-(5Z,8Z,11Z,14Z,16E)-eicosapentaenoate + A + H2O [RHEA:50200]
  (5S)-hydroxy-(6E,8Z,11Z,14Z)-eicosatetraenoate + AH2 + O2 = (5S,11R)-dihydroxy-(6E,8Z,12E,14Z)-eicosatetraenoate + A + H2O [RHEA:48804]
  (5Z,8Z,11Z,14Z,17Z)-eicosapentaenoate + AH2 + O2 = (15S)-hydroxy-(5Z,8Z,11Z,13E,17Z)-eicosapentaenoate + A + H2O [RHEA:50196]
  (5Z,8Z,11Z,14Z,17Z)-eicosapentaenoate + AH2 + O2 = (11R)-hydroxy-(5Z,8Z,12E,14Z,17Z)-eicosapentaenoate + A + H2O [RHEA:50848]
  2-(5Z,8Z,11Z,14Z)-eicosatetraenoyl-sn-glycero-3-phosphoethanolamine + 2 O2 = 2-(prostaglandin G2)-sn-glycero-3-phosphoethanolamine [RHEA:54204]
  (4Z,7Z,10Z,13Z,16Z,19Z)-docosahexaenoate + AH2 + O2 = 13-hydroxy-(4Z,7Z,10Z,14E,16Z,19Z)-docosahexaenoate + A + H2O [RHEA:48820]
  (5Z,8Z,11Z,14Z,17Z)-eicosapentaenoate + AH2 + O2 = (18R)-hydroxy-(5Z,8Z,11Z,14Z,16E)-eicosapentaenoate + A + H2O [RHEA:48836]
  (7Z,10Z,13Z,16Z,19Z)-docosapentaenoate + AH2 + O2 = 13R-hydroxy-(7Z,10Z,14E,16Z,19Z)-docosapentaenoate + A + H2O [RHEA:48852]
  2-(5Z,8Z,11Z,14Z)-eicosatetraenoyl-sn-glycero-3-phosphocholine + AH2 + O2 = 2-[(11R)-hydroxy-(5Z,8Z,12E,14Z)-eicosatetraenoyl]-sn-glycero-3-phosphocholine + A + H2O [RHEA:53676]
  (9Z,12Z)-octadecadienoate + AH2 + O2 = 13-hydroxy-(9Z,11E)-octadecadienoate + A + H2O [RHEA:50860]
  2-(prostaglandin G2)-sn-glycero-3-phosphoethanolamine + AH2 = 2-(prostaglandin H2)-sn-glycero-3-phosphoethanolamine + A + H2O [RHEA:54208]
  2-(prostaglandin G2)-sn-glycero-3-phosphocholine + AH2 = 2-(prostaglandin H2)-sn-glycero-3-phosphocholine + A + H2O [RHEA:54216]
  2-(5Z,8Z,11Z,14Z)-eicosatetraenoyl-sn-glycero-3-phosphocholine + 2 O2 = 2-(prostaglandin G2)-sn-glycero-3-phosphocholine [RHEA:54212]
  (5Z,8Z,11Z,14Z)-eicosatetraenoate + O2 = (15R)-hydroperoxy-(5Z,8Z,11Z,13E)-eicosatetraenoate [RHEA:42284]
  (5Z,8Z,11Z,14Z,17Z)-eicosapentaenoate + 2 O2 = prostaglandin G3 [RHEA:50444]
  (5Z,8Z,11Z,14Z)-eicosatetraenoate + O2 = 11R-hydroperoxy-(5Z,8Z,12E,14Z)-eicosatetraenoate [RHEA:42280]
  (8Z,11Z,14Z)-eicosatrienoate + 2 O2 = prostaglandin G1 [RHEA:50424]
  (15S)-hydroperoxy-(5Z,8Z,11Z,13E)-eicosatetraenoate + AH2 = (15S)-hydroxy-(5Z,8Z,11Z,13E)-eicosatetraenoate + A + H2O [RHEA:48856]
  (9Z,12Z)-octadecadienoate + AH2 + O2 = 9-hydroxy-(10E,12Z)-octadecadienoate + A + H2O [RHEA:50864]
  2-(5Z,8Z,11Z,14Z-eicosatetraenoyl)-glycerol + 2 O2 = 2-glyceryl-prostaglandin G2 [RHEA:45288]
Member: prostaglandin-endoperoxide synthase (EC 1.14.99.1). Genes: PTGS1 (A0A8D2DFH2)
  (9Z,12Z)-octadecadienoate + AH2 + O2 = (13S)-hydroxy-(9Z,11E)-octadecadienoate + A + H2O [RHEA:75451]
  (9Z,12Z)-octadecadienoate + AH2 + O2 = (13R)-hydroxy-(9Z,11E)-octadecadienoate + A + H2O [RHEA:75455]
  (5Z,8Z,11Z,14Z)-eicosatetraenoate + AH2 + 2 O2 = prostaglandin H2 + A + H2O [RHEA:23728]
  (9Z,12Z)-octadecadienoate + AH2 + O2 = (9R)-hydroxy-(10E,12Z)-octadecadienoate + A + H2O [RHEA:75447]
  (9Z,12Z)-octadecadienoate + AH2 + O2 = (9S)-hydroxy-(10E,12Z)-octadecadienoate + A + H2O [RHEA:75459]
  prostaglandin G2 + AH2 = prostaglandin H2 + A + H2O [RHEA:42600]
  (5Z,8Z,11Z,14Z)-eicosatetraenoate + 2 O2 = prostaglandin G2 [RHEA:42596]
Member: prostaglandin-endoperoxide synthase (EC 1.14.99.1). Genes: PTGS1 (A0A8D2DG30)
  (9Z,12Z)-octadecadienoate + AH2 + O2 = (13S)-hydroxy-(9Z,11E)-octadecadienoate + A + H2O [RHEA:75451]
  (9Z,12Z)-octadecadienoate + AH2 + O2 = (13R)-hydroxy-(9Z,11E)-octadecadienoate + A + H2O [RHEA:75455]
  (9Z,12Z)-octadecadienoate + AH2 + O2 = (9S)-hydroxy-(10E,12Z)-octadecadienoate + A + H2O [RHEA:75459]
  (9Z,12Z)-octadecadienoate + AH2 + O2 = (9R)-hydroxy-(10E,12Z)-octadecadienoate + A + H2O [RHEA:75447]
  (5Z,8Z,11Z,14Z)-eicosatetraenoate + AH2 + 2 O2 = prostaglandin H2 + A + H2O [RHEA:23728]
  prostaglandin G2 + AH2 = prostaglandin H2 + A + H2O [RHEA:42600]
  (5Z,8Z,11Z,14Z)-eicosatetraenoate + 2 O2 = prostaglandin G2 [RHEA:42596]
